Organism: Triticum turgidum
Source: MapMan bin assignment (PLAZA 5.0)

Alpha-beta-Tubulin heterodimer (23):
TRITD5Av1G209430, TRITD4Av1G188370, TRITD5Av1G251070, TRITD2Bv1G078820, TRITD4Bv1G004500, TRITD5Bv1G205940, TRITD1Bv1G150100, TRITD3Bv1G186730, TRITD4Av1G023790, TRITD7Bv1G196280, TRITD2Av1G063870, TRITD4Bv1G146720, TRITD3Av1G206030, TRITD5Av1G212620, TRITD5Bv1G208600, TRITD4Bv1G200610, TRITD1Av1G185690, TRITD4Av1G201530, TRITD7Av1G248110, TRITD6Bv1G061520, TRITD6Av1G049080, TRITD1Bv1G174250, TRITD1Av1G164280

Microtubule Tubulin heterodimer formation (40):
TRITD6Bv1G019930 TRITD5Av1G235200 TRITD5Bv1G105960 TRITD6Av1G013170 TRITD5Av1G074960 TRITD1Bv1G051090 TRITD2Av1G237510 TRITD1Bv1G053520 TRITD5Bv1G132070 TRITD3Av1G227260 TRITD7Bv1G016020 TRITD2Bv1G193570 TRITD5Bv1G234450 TRITD7Bv1G021210 TRITD2Av1G214990 TRITD5Av1G146240 TRITD7Av1G047290 TRITD7Av1G247220 TRITD5Bv1G121960 TRITD5Bv1G028270 TRITD7Av1G042300 TRITD5Av1G028250 TRITD5Bv1G136140 TRITD5Av1G142610 TRITD7Av1G246950
TRITD3Bv1G214120 TRITD5Bv1G054890 TRITD6Av1G034350 TRITD1Av1G040890 TRITD7Av1G130930 TRITD2Bv1G110860 TRITD2Bv1G199340 TRITD5Av1G126630 TRITD7Bv1G195120 TRITD2Av1G231490 TRITD7Bv1G103330 TRITD2Bv1G179230 TRITD1Av1G038870 TRITD7Bv1G194860 TRITD6Bv1G047000

Kinesin microtubule-based motor protein activities (105):
TRITD1Bv1G051340, TRITD2Bv1G136520, TRITD1Av1G016220, TRITD5Av1G180320, TRITD6Av1G200080, TRITD5Av1G117220, TRITD1Av1G115730, TRITD7Av1G055770, TRITD6Av1G030110, TRITD6Bv1G096040, TRITD1Bv1G145640, TRITD4Av1G046650, TRITD1Bv1G019300, TRITD7Bv1G028390, TRITD1Bv1G162200, TRITD7Bv1G152790, TRITD4Av1G127470, TRITD3Av1G182320, TRITD6Av1G153400, TRITD5Bv1G170230, TRITD4Bv1G160950, TRITD2Bv1G057600, TRITD5Bv1G013380, TRITD4Av1G012680, TRITD3Av1G150230,
TRITD4Av1G130550, TRITD6Av1G217270, TRITD1Av1G160200, TRITD5Av1G258660, TRITD2Bv1G162100, TRITD2Bv1G152640, TRITD2Av1G198660, TRITD2Bv1G083380, TRITD2Av1G267190, TRITD6Av1G089200, TRITD5Bv1G099680, TRITD1Bv1G188190, TRITD2Av1G228580, TRITD2Bv1G190100, TRITD1Bv1G119160, TRITD3Bv1G081420, TRITD5Bv1G205760, TRITD4Bv1G054340, TRITD2Av1G201730, TRITD7Av1G118550, TRITD7Av1G191470, TRITD2Bv1G230570, TRITD4Bv1G207850, TRITD4Av1G057020, TRITD5Av1G142880,
TRITD6Bv1G195280, TRITD4Bv1G122080, TRITD5Bv1G201980, TRITD5Av1G051280, TRITD5Bv1G031930, TRITD1Bv1G190690, TRITD7Av1G113350, TRITD5Bv1G199930, TRITD2Av1G074010, TRITD5Bv1G015270, TRITD3Bv1G133110, TRITD1Av1G176190, TRITD3Av1G104380, TRITD2Av1G186780, TRITD7Bv1G084330, TRITD5Av1G203970, TRITD1Av1G198570, TRITD5Bv1G132780, TRITD2Av1G043650, TRITD2Bv1G164720, TRITD5Av1G205930, TRITD6Av1G217100, TRITD6Bv1G139650, TRITD2Bv1G227540, TRITD5Av1G209270,
TRITD5Bv1G098110, TRITD7Av1G166190, TRITD1Av1G147400, TRITD5Bv1G187860, TRITD2Bv1G038590, TRITD2Av1G264750, TRITD3Bv1G102610, TRITD1Av1G038700, TRITD5Bv1G047160, TRITD7Bv1G098250, TRITD7Av1G053370, TRITD7Bv1G032030, TRITD5Av1G015890, TRITD2Av1G162320, TRITD6Bv1G215280, TRITD4Bv1G116990, TRITD7Av1G021070, TRITD6Av1G000810, TRITD5Av1G014280, TRITD5Av1G120510, TRITD5Av1G033850, TRITD6Bv1G043500, TRITD3Av1G084360, TRITD3Av1G076770, TRITD3Bv1G088030,
TRITD4Av1G240390, TRITD7Bv1G123750, TRITD3Bv1G127230, TRITD3Bv1G161710, TRITD3Av1G139550

Microtubule dynamics (41):
TRITD1Av1G017850, TRITD1Av1G109510, TRITD1Av1G219210, TRITD1Bv1G021670, TRITD1Bv1G108840, TRITD1Bv1G217740, TRITD2Av1G059310, TRITD2Av1G068820, TRITD2Av1G087680, TRITD2Av1G095700, TRITD2Av1G234280, TRITD2Av1G278320, TRITD2Bv1G069630, TRITD2Bv1G074730, TRITD2Bv1G092590, TRITD2Bv1G096390, TRITD2Bv1G196620, TRITD2Bv1G242510, TRITD3Av1G002600, TRITD3Av1G156300, TRITD3Bv1G002890, TRITD3Bv1G137370, TRITD4Av1G002230, TRITD4Av1G099780, TRITD4Av1G159940,
TRITD4Bv1G043090, TRITD4Bv1G050770, TRITD4Bv1G173180, TRITD5Av1G085720, TRITD5Av1G174820, TRITD5Av1G220740, TRITD5Bv1G070460, TRITD5Bv1G165310, TRITD5Bv1G218530, TRITD6Av1G082930, TRITD6Bv1G086630, TRITD7Av1G108720, TRITD7Av1G204110, TRITD7Bv1G069770, TRITD7Bv1G083040, TRITD7Bv1G157620

MapMan bin: Cytoskeleton organisation > microtubular network
Identifier: 20.1
Parent bin: Cytoskeleton organisation
Child terms with annotated genes: Cytoskeleton organisation > microtubular network > alpha-beta-Tubulin heterodimer (23); Cytoskeleton organisation > microtubular network > microtubule Tubulin heterodimer formation (40); Cytoskeleton organisation > microtubular network > Kinesin microtubule-based motor protein activities (105); Cytoskeleton organisation > microtubular network > microtubule dynamics (41)
